Peptidoglycan biosynthesis in Kriegella aquimaris

Class: Cell wall biogenesis. Proteins placed by automatic annotation (unreviewed entries).

Member: D-alanine--D-alanine ligase (EC 6.3.2.4). Genes: ddl (SAMN04488514_11752, A0A1G9X844)
  2 D-alanine + ATP = D-alanyl-D-alanine + ADP + phosphate + H(+) [RHEA:11224]
Member: UDP-N-acetylmuramate dehydrogenase (EC 1.3.1.98). Genes: murB (SAMN04488514_11726, A0A1G9X6B4)
  UDP-N-acetyl-alpha-D-muramate + NADP(+) = UDP-N-acetyl-3-O-(1-carboxyvinyl)-alpha-D-glucosamine + NADPH + H(+) [RHEA:12248]
Member: glutamate racemase (EC 5.1.1.3). Genes: murI (SAMN04488514_104180, A0A1G9PVS7)
  L-glutamate = D-glutamate [RHEA:12813]
Member: UDP-N-acetylmuramoyl-L-alanine--D-glutamate ligase (EC 6.3.2.9). Genes: murD (SAMN04488514_10466, A0A1G9PM65)
  UDP-N-acetyl-alpha-D-muramoyl-L-alanine + D-glutamate + ATP = UDP-N-acetyl-alpha-D-muramoyl-L-alanyl-D-glutamate + ADP + phosphate + H(+) [RHEA:16429]
Member: UDP-N-acetylglucosamine 1-carboxyvinyltransferase (EC 2.5.1.7). Genes: murA (SAMN04488514_101453, A0A1G9J9A7)
  phosphoenolpyruvate + UDP-N-acetyl-alpha-D-glucosamine = UDP-N-acetyl-3-O-(1-carboxyvinyl)-alpha-D-glucosamine + phosphate [RHEA:18681]
Member: UDP-N-acetylmuramate--L-alanine ligase (EC 6.3.2.8). Genes: murC (SAMN04488514_10463, A0A1G9PLU2)
  UDP-N-acetyl-alpha-D-muramate + L-alanine + ATP = UDP-N-acetyl-alpha-D-muramoyl-L-alanine + ADP + phosphate + H(+) [RHEA:23372]
Member: UDP-N-acetylmuramoyl-L-alanyl-D-glutamate--2,6-diaminopimelate ligase (EC 6.3.2.13). Genes: murE (SAMN04488514_10468, A0A1G9PMC9)
  UDP-N-acetyl-alpha-D-muramoyl-L-alanyl-D-glutamate + meso-2,6-diaminopimelate + ATP = UDP-N-acetyl-alpha-D-muramoyl-L-alanyl-gamma-D-glutamyl-meso-2,6-diaminopimelate + ADP + phosphate + H(+) [RHEA:23676]
Member: UDP-N-acetylmuramoyl-tripeptide--D-alanyl-D-alanine ligase (EC 6.3.2.10). Genes: murF (SAMN04488514_104197, A0A1G9PX09)
  D-alanyl-D-alanine + UDP-N-acetyl-alpha-D-muramoyl-L-alanyl-gamma-D-glutamyl-meso-2,6-diaminopimelate + ATP = UDP-N-acetyl-alpha-D-muramoyl-L-alanyl-gamma-D-glutamyl-meso-2,6-diaminopimeloyl-D-alanyl-D-alanine + ADP + phosphate + H(+) [RHEA:28374]
Member: phospho-N-acetylmuramoyl-pentapeptide-transferase (EC 2.7.8.13). Genes: mraY (SAMN04488514_10467, A0A1G9PM95)
  UDP-N-acetyl-alpha-D-muramoyl-L-alanyl-gamma-D-glutamyl-meso-2,6-diaminopimeloyl-D-alanyl-D-alanine + di-trans,octa-cis-undecaprenyl phosphate = di-trans,octa-cis-undecaprenyl diphospho-N-acetyl-alpha-D-muramoyl-L-alanyl-D-glutamyl-meso-2,6-diaminopimeloyl-D-alanyl-D-alanine + UMP [RHEA:28386]
Member: undecaprenyldiphospho-muramoylpentapeptide beta-N-acetylglucosaminyltransferase (EC 2.4.1.227). Genes: murG (SAMN04488514_10464, A0A1G9PNR4)
  di-trans,octa-cis-undecaprenyl diphospho-N-acetyl-alpha-D-muramoyl-L-alanyl-D-glutamyl-meso-2,6-diaminopimeloyl-D-alanyl-D-alanine + UDP-N-acetyl-alpha-D-glucosamine = di-trans,octa-cis-undecaprenyl diphospho-[N-acetyl-alpha-D-glucosaminyl-(1->4)]-N-acetyl-alpha-D-muramoyl-L-alanyl-D-glutamyl-meso-2,6-diaminopimeloyl-D-alanyl-D-alanine + UDP + H(+) [RHEA:31227]
Other members. Genes: SAMN04488514_107182 (A0A1G9SA35)
